A KEGG organism pathway
Organism: Pectobacterium brasiliense (Prokaryotes > Bacteria > Enterobacteria > Pectobacterium)
The steps and any description are KEGG's general ones. This genome's genes are matched to them by orthology.

Reactions:
  Benzoyl phosphate => Benzoate. Benzoyl phosphate + H2O <=> Benzoate + Orthophosphate (R01421, EC 3.6.1.7). Catalysed by acylphosphatase: B5S52_08665.
  Phenol => 4-Hydroxybenzoate. 4-Hydroxybenzoate <=> Phenol + CO2 (R01238, EC 4.1.1.61). Catalysed by flavin prenyltransferase: B5S52_07540.

Name of this pathway: Aminobenzoate degradation - Pectobacterium brasiliense
KEGG pathway pbra00627
Class: Metabolism > Xenobiotics biodegradation and metabolism
